MapMan bin: Protein degradation > peptidase families > cysteine-type peptidase activities > SUMO-specific protease families > ULP1 protease
Species: Arabidopsis thaliana
Database: MapMan bin assignment (Mercator4 X4, Ensembl Plants 39)
Identifier: 19.5.1.7.2
Parent bin: Protein degradation > peptidase families > cysteine-type peptidase activities > SUMO-specific protease families

Genes assigned to this bin (3):
- ESD4 (Cysteine proteinases superfamily protein)
- ULP1A (UB-like protease 1A)
- ULP1B (UB-like protease 1B)
